Pathway: Pantothenate and CoA biosynthesis - Sciurus vulgaris (Eurasian red squirrel)
KEGG pathway svul00770
Organism: Sciurus vulgaris (Eurasian red squirrel)
Derived from the reference map by orthology, which does not show that the pathway is active here.
Only part of this genome's gene assignments is listed here.
Class: Metabolism > Metabolism of cofactors and vitamins

## Reactions
(R)-4'-Phosphopantothenoyl-L-cysteine => Pantetheine 4'-phosphate. (R)-4'-Phosphopantothenoyl-L-cysteine <=> Pantetheine 4'-phosphate + CO2 (R03269, EC 4.1.1.36). Catalysed by phosphopantothenoylcysteine decarboxylase: PPCDC (306654363).
Pantetheine 4'-phosphate <=> Dephospho-CoA. Dephospho-CoA + H2O <=> Pantetheine 4'-phosphate + AMP (R03036, EC 3.6.1.9). Catalysed by ectonucleotide pyrophosphatase/phosphodiesterase family member 1/3: ENPP1 (306666217), ENPP3 (306666237).
5,6-Dihydrouracil <=> Uracil. 5,6-Dihydrouracil + NADP+ <=> Uracil + NADPH + H+ (R00978, EC 1.3.1.2). Catalysed by dihydropyrimidine dehydrogenase (NADP+): DPYD (306640826).
3-Ureidopropionate => beta-Alanine. 3-Ureidopropionate + H2O <=> beta-Alanine + CO2 + Ammonia (R00905, EC 3.5.1.6). Catalysed by beta-ureidopropionase: UPB1 (306668432).
Pantetheine => Pantothenate. Pantetheine + H2O <=> Pantothenate + Cysteamine (R02973, EC 3.5.1.92). Catalysed by pantetheine hydrolase: VNN2 (306665030), VNN1 (306665031), ACX6B4_027464 (306665032).
